Inflorescence development

Organism: Corymbia citriodora
Source: Plant Reactome R-CCI-8934088; GO: inflorescence development (GO:0010229)

Inferred computationally, by protein orthology, from the curated rice pathway; names of forms and residue numbers follow that pathway's proteins.

Parent pathway: Reproductive structure development
Contains the pathways:
- Long day regulated expression of florigens
- Short day regulated expression of florigens
- Transition from vegetative to reproductive shoot apical meristem

Participating genes (sub-pathways included) (19): gene-BT93_A0125, gene-BT93_A1044, gene-BT93_B0379, gene-BT93_B2011, gene-BT93_C0636, gene-BT93_E0303, gene-BT93_E0913, gene-BT93_F1035, gene-BT93_H0749, gene-BT93_I0815, gene-BT93_I1548, gene-BT93_J0423, gene-BT93_J1823, gene-BT93_K0133, gene-BT93_K0148, gene-BT93_K1986, gene-BT93_L0066, gene-BT93_L3655, gene-BT93_L5207